Organism: Marinifilum breve. Proteins placed by automatic annotation (unreviewed entries).

Sub-pathway: CTP from cytidine
Step 1 of 3: uridine/cytidine kinase (EC 2.7.1.48). Genes: DF185_11780 (A0A2V3ZVX2)
  uridine + ATP = UMP + ADP + H(+) [RHEA:16825]
  cytidine + ATP = CMP + ADP + H(+) [RHEA:24674]

Pathway: CTP biosynthesis via salvage pathway (pyrimidine metabolism) in Marinifilum breve.
